Ascorbate and aldarate metabolism - Pseudoxanthomonas suwonensis 11-1
KEGG pathway psu00053
Organism: Pseudoxanthomonas suwonensis 11-1 (Prokaryotes > Bacteria > other Gammaproteobacteria > Pseudoxanthomonas)
Genes are placed on KEGG's reference pathway by orthology. The organism may not use every step.
Class: Metabolism > Carbohydrate metabolism

UDP-GlcA/GalA biosynthesis, UDP-Glc => UDP-GlcA => UDP-GalA (module M00999, complete in this genome):
Step 1: UDP-glucose => UDP-glucuronate. UDP-glucose + H2O + 2 NAD+ <=> UDP-glucuronate + 2 NADH + 2 H+ (R00286, EC 1.1.1.22). Catalysed by UDPglucose 6-dehydrogenase: Psesu_2997.
Step 2: UDP-glucuronate <=> UDP-D-galacturonate (R01385, EC 5.1.3.6). Catalysed by UDP-glucuronate 4-epimerase: Psesu_2853, Psesu_2998.

Further reactions:
- L-Gulonate <=> L-Gulono-1,4-lactone. L-Gulono-1,4-lactone + H2O <=> L-Gulonate (R02933, EC 3.1.1.17). Catalysed by gluconolactonase: Psesu_2945.
- 2,5-Dioxopentanoate <=> 2-Oxoglutarate. 2,5-Dioxopentanoate + NADP+ + H2O <=> 2-Oxoglutarate + NADPH + H+ (R00264, EC 1.2.1.26). Catalysed by 2,5-dioxopentanoate dehydrogenase: Psesu_2920.
- 2-Dehydro-3-deoxy-D-xylonate <=> 2,5-Dioxopentanoate. 2-Dehydro-3-deoxy-D-xylonate <=> 2,5-Dioxopentanoate + H2O (R09186, EC 4.2.1.141). Catalysed by 2-dehydro-3-deoxy-D-arabinonate dehydratase: Psesu_2921.
- L-Arabinono-1,4-lactone <=> L-Arabinonate. L-Arabinono-1,4-lactone + H2O <=> L-Arabinonate (R02526, EC 3.1.1.15). Catalysed by L-arabinonolactonase: Psesu_1037.
- L-Arabinonate <=> 2-Dehydro-3-deoxy-L-arabinonate. L-Arabinonate <=> 2-Dehydro-3-deoxy-L-arabinonate + H2O (R02522, EC 4.2.1.25). Catalysed by L-arabonate dehydrase: Psesu_0872.

Modules complete in this genome:
- UDP-GlcA/GalA biosynthesis, UDP-Glc => UDP-GlcA => UDP-GalA (M00999)
